L-kynurenine degradation in Paraburkholderia solisilvae

Class: Amino-acid degradation. Proteins placed by automatic annotation (unreviewed entries).

Sub-pathway: L-alanine and anthranilate from L-kynurenine
Step 1 of 1: kynureninase (EC 3.7.1.3). Genes: kynU (LMG29739_02364, A0A6J5DQ23)
  L-kynurenine + H2O = anthranilate + L-alanine + H(+) [RHEA:16813]
  3-hydroxy-L-kynurenine + H2O = 3-hydroxyanthranilate + L-alanine + H(+) [RHEA:25143]
